One subsystem of Gut microbiome atlas model msp_0068, a genome-scale metabolic model of [Eubacterium] rectale (metagenomic species pangenome msp_0068): 18 reactions.
The model file names no subsystems; reactions are grouped by the subsystem or pathway that their identifiers have in BiGG, VMH, KEGG or MetaCyc, so a group may be only a fragment of its pathway.

1. UDPglucose:NAD+ oxidoreductase, EC 1.1.1.22
   H2O + 2 NAD + UDP-glucose => 2 NADH + 3 H+ + UDPglucuronate  (cytosol)

2. D-xylose:NADP+ 1-oxidoreductase, EC 1.1.1.179
   NADP + Xylose <=> NADPH + H+ + D-Xylonolactone  (cytosol)

3. D-Glucuronate ketol-isomerase, EC 5.3.1.12
   Glucuronate <=> D-Fructuronate  (cytosol)

4. D-Mannonate:NAD+ 5-oxidoreductase, EC 1.1.1.57
   NAD + D-Mannonate <=> NADH + H+ + D-Fructuronate  (cytosol)

5. ATP:D-ribulose 5-phosphotransferase, EC 2.7.1.16, 2.7.1.47
   ATP + D-Ribulose => ADP + D-Ribulose5-phosphate  (cytosol)

6. D-Altronate hydro-lyase, EC 4.2.1.7
   D-Altronate => H2O + 2-keto-3-deoxygluconate  (cytosol)

7. 2-Dehydro-3-deoxy-D-gluconate:NAD+ 5-oxidoreductase, EC 1.1.1.125, 1.1.1.127
   NADH + H+ + 2,5-Diketo-3-deoxy-D-gluconate => NAD + 2-keto-3-deoxygluconate  (cytosol)

8. ATP:D-xylulose 5-phosphotransferase, EC 2.7.1.17
   ATP + D-Lyxulose => ADP + D-Xylulose5-phosphate  (cytosol)

9. L-ribulose-5-phosphate 4-epimerase, EC 5.1.3.4
   L-ribulose-5-phosphate <=> D-Xylulose5-phosphate  (cytosol)

10. L-Arabitol:NAD+ 1-oxidoreductase, EC 1.1.1.21
   NADH + H+ + L-Arabinose => NAD + L-Lyxitol  (cytosol)

11. L-Arabitol:NADP+ 1-oxidoreductase, EC 1.1.1.21
   NADPH + H+ + L-Arabinose => NADP + L-Lyxitol  (cytosol)

12. L-Arabinose ketol-isomerase, EC 5.3.1.4
   L-Arabinose <=> L-Ribulose  (cytosol)

13. ATP:L-ribulose 5-phosphotransferase, EC 2.7.1.16
   ATP + L-Ribulose => ADP + L-ribulose-5-phosphate  (cytosol)

14. Xylitol:NAD+ 2-oxidoreductase (D-xylulose-forming), EC 1.1.1.9
   NADH + H+ + D-Lyxulose => NAD + Xylitol  (cytosol)

15. ATP:L-rhamnulose 1-phosphotransferase, EC 2.7.1.5
   ATP + L-Lyxulose <=> ADP + L-Xylulose 1-phosphate  (cytosol)

16. L-Xylulose 1-phosphate lactaldehyde-lyase, EC 4.1.2.19
   L-Xylulose 1-phosphate => Glycerone-phosphate + Glycolaldehyde  (cytosol)

17. Xylitol:NADP+ 4-oxidoreductase (L-xylulose-forming), EC 1.1.1.10
   NADPH + H+ + L-Lyxulose => NADP + Xylitol  (cytosol)

18. D-mannonate hydro-lyase, EC 4.2.1.8
   D-Mannonate => H2O + 2-keto-3-deoxygluconate  (cytosol)

Subsystem: Pentose and glucuronate interconversions